One subsystem of 198815.4 (emmamglass/ProbioticsAndWomensHealth), a genome-scale metabolic model of Vibrio superstes: 11 reactions and 11 genes.
The model file names no subsystems; reactions are grouped by the subsystem or pathway that their identifiers have in BiGG, VMH, KEGG or MetaCyc, so a group may be only a fragment of its pathway.
Gene identifiers with a prefix, such as vbr:A6E01_10270, appear to be sequence matches in KEGG and can belong to other species.

1. (E)-4-hydroxy-3-methylbut-2-en-1-yl-diphosphate:oxidized ferredoxin, EC 1.17.7.1
   2-C-methyl-D-erythritol2-4-cyclodiphosphate + 2 Reducedferredoxin + 2 H+ <-> 1-Hydroxy-2-methyl-2-butenyl 4-diphosphate + 2 Oxidizedferredoxin + H2O  (cytosol)
   Genes: vbr:A6E01_10270 or azz:DEW08_08080

2. (E)-4-hydroxy-3-methylbut-2-en-1-yl diphosphate reductase, EC 1.17.1.2
   NADH + H+ + 1-Hydroxy-2-methyl-2-butenyl 4-diphosphate -> H2O + NAD + DMAPP  (cytosol)
   Genes: sth:STH1670 or vbr:A6E01_02365

3. (2E,6E)-farnesyl diphosphate synthetase, EC 2.5.1.1
   DMAPP + Isopentenyldiphosphate -> PPi + H+ + Geranyldiphosphate  (cytosol)
   Genes: vbr:A6E01_09855

4. (2E,6E)-farnesyl diphosphate synthase, EC 2.5.1.10
   Isopentenyldiphosphate + Geranyldiphosphate -> Farnesyldiphosphate + PPi + H+  (cytosol)
   Genes: vbr:A6E01_09855

5. (2E,6E)-Farnesyl-Diphosphate:Isopentenyl-Diphosphate Farnesyltranstransferase (Adding 5 Isopentenyl Units), EC 2.5.1.90
   5 Isopentenyldiphosphate + Farnesyldiphosphate -> 5 PPi + 5 H+ + Farnesylfarnesylgeraniol  (cytosol)
   Genes: vbr:A6E01_01540

6. (E)-4-hydroxy-3-methylbut-2-en-1-yl diphosphate reductase, EC 1.17.1.2
   NADPH + H+ + 1-Hydroxy-2-methyl-2-butenyl 4-diphosphate -> H2O + NADP + Isopentenyldiphosphate  (cytosol)
   Genes: sth:STH1670 or vbr:A6E01_02365

7. Di-Trans,Poly-Cis-Decaprenyl-Diphosphate:Isopentenyl-Diphosphate, EC 2.5.1.31
   trans,trans,cis-Geranylgeranyl diphosphate + 7 Isopentenyldiphosphate -> 7 PPi + 7 H+ + Bactoprenyl diphosphate  (cytosol)
   Genes: vbr:A6E01_09705

8. 1-Deoxy-D-xylulose-5-phosphate isomeroreductase, EC 1.1.1.267
   2-C-methyl-D-erythritol4-phosphate + NADP <-> NADPH + H+ + 1-deoxy-D-xylulose5-phosphate  (cytosol)
   Genes: vbr:A6E01_09695

9. (R)-Mevalonate:NADP+ oxidoreductase (CoA acylating), EC 1.1.1.34
   Mevalonic acid + 2 NADP + CoA <-> HMG-CoA + 2 NADPH + 2 H+  (cytosol)
   Genes: vbr:A6E01_00555

10. 2-C-methyl-D-erythritol 2,4-cyclodiphosphate synthase, EC 4.6.1.12
   CMP + 2-C-methyl-D-erythritol2-4-cyclodiphosphate -> 2-phospho-4--cytidine5-diphospho-2-C-methyl-D-erythritol  (cytosol)
   Genes: vbr:A6E01_10835

11. Cdp-Me Kinase, EC 2.7.1.148
   4--cytidine5-diphospho-2-C-methyl-D-erythritol + ATP <-> ADP + H+ + 2-phospho-4--cytidine5-diphospho-2-C-methyl-D-erythritol  (cytosol)
   Genes: vbr:A6E01_03460

Genes: vbr:A6E01_10270, azz:DEW08_08080, vbr:A6E01_09855, sth:STH1670, vbr:A6E01_02365, vbr:A6E01_09695, vbr:A6E01_00555, vbr:A6E01_10835, vbr:A6E01_09705, vbr:A6E01_01540, vbr:A6E01_03460

Subsystem: Terpenoid backbone biosynthesis